RNA polymerase - Rathayibacter tritici
KEGG pathway rtn03020
Organism: Rathayibacter tritici (Prokaryotes > Bacteria > Actinomycetota > Rathayibacter)
Genes are placed on KEGG's reference pathway by orthology. The organism may not use every step.
Only part of this genome's gene assignments is listed here.
Class: Genetic Information Processing > Transcription

Genes
  A6122_0610: DNA-directed RNA polymerase subunit alpha [K03040; EC 2.7.7.6]
  A6122_0556: DNA-directed RNA polymerase subunit beta [K03043; EC 2.7.7.6]
  A6122_0557: DNA-directed RNA polymerase subunit beta' [K03046; EC 2.7.7.6]
  A6122_1199: DNA-directed RNA polymerase subunit omega [K03060; EC 2.7.7.6]
